Organism: Homo sapiens
Evidence: text mining, prediction, high-throughput screens or automatic expansion of pathway diagrams; not curated as such by hand

Text-mined or predicted regulation:
1. Transcription factors without a cited paper, each regulates transcription of [this gene product]: ATF2, BCL11A, CREM, EBF1, HOXA9, JUNB, MAF, MEF2A, MEF2C, MYB, NFKB2, RBPJ, RELB, SATB1, TBX21, TCF3, TCF7, ZNF207 [ReMap, DoRothEA confidence D]; BATF, FLI1, POU2F2, RUNX3, STAT5A [ARACNe-GTEx, ReMap, DoRothEA confidence C]; CEBPB, EP300, FOS, GTF2B, JUN, JUND, MAX, MYC, NANOG, POLR3A, RAD21, SMC3, TFAP2A, TFAP2C, USF2 [ENCODE-distal]; CTCF [ENCODE-distal, PAZAR, DoRothEA confidence D]; E2F2 [ARACNe-GTEx, RegNetwork, TRED, DoRothEA confidence D]; ESR1, ETS1, PRDM14, RUNX1, TAL1 [PAZAR, DoRothEA confidence D]; PAX5 [JASPAR, ReMap, DoRothEA confidence C]; SPI1 [ARACNe-GTEx, HOCOMOCO, PAZAR, DoRothEA confidence B]; STAT1 [ENCODE-distal, PAZAR, ReMap, DoRothEA confidence B]; ZEB1 [ENCODE-proximal]

Target: PIK3R5
Identifier: Q8WYR1
Protein name: Phosphoinositide 3-kinase regulatory subunit 5